MapMan bin: Cell wall organisation > cellulose > cellulose synthase complex (CSC) > CSC assembly
Species: Eragrostis curvula
Database: MapMan bin assignment (PLAZA 5.0)
Identifier: 21.1.1.2
Parent bin: Cell wall organisation > cellulose > cellulose synthase complex (CSC)
Child terms with annotated genes: Cell wall organisation > cellulose > cellulose synthase complex (CSC) > CSC assembly > regulatory protein (STELLO) (2)

Cell wall organisation > cellulose > cellulose synthase complex (CSC) > CSC assembly > regulatory protein (STELLO) (2):
EJB05_10781, EJB05_35394
